Aminobenzoate degradation - Methylovulum psychrotolerans
KEGG pathway mpsy00627
Organism: Methylovulum psychrotolerans (Prokaryotes > Bacteria > other Gammaproteobacteria > Methylovulum)
Genes are placed on KEGG's reference pathway by orthology. The organism may not use every step.
Class: Metabolism > Xenobiotics biodegradation and metabolism

## Reactions
  Benzoyl phosphate => Benzoate. Benzoyl phosphate + H2O <=> Benzoate + Orthophosphate (R01421, EC 3.6.1.7). Catalysed by acylphosphatase: CEK71_18235.
  Phenol => 4-Hydroxybenzoate. 4-Hydroxybenzoate <=> Phenol + CO2 (R01238, EC 4.1.1.61). Catalysed by flavin prenyltransferase: CEK71_10325.
